Cysteine biosynthesis in Evansella cellulosilytica DSM 2522

Genome GCF_000177235.2 (Bacilli); 6 of 8 orthologous groups present.

- MET3, Sulfate adenylyltransferase small subunit (COG2046; EC 2.7.7.4): BCELL_RS16550 (WP_013489926.1, 379 aa)
- CysC, Adenylylsulfate kinase (COG0529; EC 2.7.1.25): BCELL_RS16545 (WP_013489925.1, 202 aa)
- CysH, Phosphoadenylyl sulfate (PAPS) reductase (COG0175; EC 1.8.4.8): BCELL_RS16555 (WP_041809132.1, 238 aa)
- CysI, Sulfite reductase beta subunit (hemoprotein) (COG0155; EC 1.8.1.2): BCELL_RS16540 (WP_013489924.1, 541 aa)
- CysE, Serine acetyltransferase (COG1045; EC 2.3.1.30): BCELL_RS00585 (WP_013486728.1, 215 aa)
- CysK, Cysteine synthase (COG0031; EC 2.5.1.47): BCELL_RS00395 (WP_013486707.1, 309 aa), BCELL_RS16290 (WP_013489873.1, 312 aa), BCELL_RS16525 (WP_013489921.1, 315 aa)
Not found in this genome: CysN (COG2895), CysJ (COG0369)
